Myo-inositol degradation into D-glucuronate in Metschnikowia aff. pulcherrima

Class: Polyol metabolism. Proteins placed by automatic annotation (unreviewed entries).

Sub-pathway: D-glucuronate from myo-inositol
Step 1 of 1: inositol oxygenase (EC 1.13.99.1). Genes: MPUL0D06070 (METSCH_D06070, A0A4P6XU14)
  myo-inositol + O2 = D-glucuronate + H2O + H(+) [RHEA:23696]
